# Two-component system - Streptomyces parvus
KEGG pathway spaz02020
Organism: Streptomyces parvus (Prokaryotes > Bacteria > Actinomycetota > Streptomyces)
Genes are placed on KEGG's reference pathway by orthology. The organism may not use every step.
Only part of this genome's gene assignments is listed here.
Class: Environmental Information Processing > Signal transduction

Two-component signal transduction systems enable bacteria to sense, respond, and adapt to changes in their environment or in their intracellular state. Each two-component system consists of a sensor protein-histidine kinase (HK) and a response regulator (RR). In the prototypical two-component pathway, the sensor HK phosphorylates its own conserved His residue in response to a signal(s) in the environment. Subsequently, the phosphoryl group of HK is transferred onto a specific Asp residue on the RR. The activated RR can then effect changes in cellular physiology, often by regulating gene expression. Two-component pathways thus often enable cells to sense and respond to stimuli by inducing changes in transcription.

[Interactions and regulation (reference wiring, genes placed by orthology)]
  mtrB/ABXI76_13065 [mtrB] activates mtrA by phosphorylation.

[Genes]
  ABXI76_18210: cytochrome ubiquinol oxidase subunit I [K00425; EC 7.1.1.7]
  cydB (ABXI76_18205): cytochrome bd ubiquinol oxidase subunit II [K00426; EC 7.1.1.7]
  ABXI76_10365: glycoside hydrolase family 6 protein [K01179; EC 3.2.1.4]
  kdpA (ABXI76_13290): potassium-transporting ATPase potassium-binding subunit [K01546]
  kdpB (ABXI76_13285): potassium-transporting ATPase ATP-binding subunit [K01547; EC 7.2.2.6]
  wecB (ABXI76_09470): UDP-N-acetylglucosamine 2-epimerase (non-hydrolysing) [K01791; EC 5.1.3.14]
  pstS (ABXI76_19750): phosphate transport system substrate-binding protein [K02040]
  ABXI76_12640: AAA family ATPase [K02282]
  ABXI76_12625: CpaF family protein [K02283; EC 7.4.2.8]
  ABXI76_16610: TadA family conjugal transfer-associated ATPase [K02283; EC 7.4.2.8]
  whiG (ABXI76_08990): RNA polymerase sigma factor FliA [K02405]
  ABXI76_12600: hypothetical protein [K02651]
  uraH (ABXI76_05865): 5-hydroxyisourate hydrolase [K07127; EC 3.5.2.17]
  ABXI76_13065: HAMP domain-containing sensor histidine kinase [K07654; EC 2.7.13.3]
  mtrB (ABXI76_23470): MtrAB system histidine kinase MtrB [K07654; EC 2.7.13.3]
  mtrA (ABXI76_23465): two-component system, OmpR family, response regulator MtrA [K07670]
  ABXI76_30270: tripartite tricarboxylate transporter permease [K07793]
  ABXI76_05795: ABC transporter ATP-binding protein [K09814; EC 7.6.2.-]
  ABXI76_12620: type II secretion system F family protein [K12510]
  ABXI76_16605: type II secretion system F family protein [K12510]
  ABXI76_12615: DUF5936 domain-containing protein [K12511]
  ABXI76_16600: type II secretion system F family protein [K12511]
  ABXI76_17450: endonuclease/exonuclease/phosphatase family protein [K18353]
  ABXI76_24620: low molecular weight phosphotyrosine protein phosphatase [K25307; EC 3.1.3.48]
